Chorismate biosynthesis in Sphingomonas aerolata

Class: Metabolic intermediate biosynthesis. Proteins placed by automatic annotation (unreviewed entries).

Sub-pathway: chorismate from D-erythrose 4-phosphate and phosphoenolpyruvate
Step 2 of 7: 3-dehydroquinate synthase (EC 4.2.3.4). Genes: aroB (C8J24_0303, A0A2T4YT04)
  7-phospho-2-dehydro-3-deoxy-D-arabino-heptonate = 3-dehydroquinate + phosphate [RHEA:21968]
Step 3 of 7: 3-dehydroquinate dehydratase (EC 4.2.1.10). Genes: aroQ (C8J24_0386, A0A2T4YT69)
  3-dehydroquinate = 3-dehydroshikimate + H2O [RHEA:21096]
Step 4 of 7: shikimate dehydrogenase (NADP(+)) (EC 1.1.1.25). Genes: aroE (C8J24_1298, A0A2T4YVT0)
  shikimate + NADP(+) = 3-dehydroshikimate + NADPH + H(+) [RHEA:17737]
Step 5 of 7: shikimate kinase (EC 2.7.1.71). Genes: aroK (C8J24_0302, A0A2T4YT01)
  shikimate + ATP = 3-phosphoshikimate + ADP + H(+) [RHEA:13121]
Step 6 of 7: 3-phosphoshikimate 1-carboxyvinyltransferase (EC 2.5.1.19). Genes: aroA (C8J24_0567, A0A2T4YTN9)
  3-phosphoshikimate + phosphoenolpyruvate = 5-O-(1-carboxyvinyl)-3-phosphoshikimate + phosphate [RHEA:21256]
Step 7 of 7: chorismate synthase (EC 4.2.3.5). Genes: aroC (C8J24_0791, A0A2T4YUA6)
  5-O-(1-carboxyvinyl)-3-phosphoshikimate = chorismate + phosphate [RHEA:21020]
